Salicylate biosynthesis

Organism: Dioscorea rotundata
Source: Plant Reactome R-DRO-1119261; GO: salicylic acid biosynthetic process (GO:0009697)

Inferred computationally, by protein orthology, from the curated rice pathway; names of forms and residue numbers follow that pathway's proteins.

Parent pathway: Secondary metabolism

Steps:

Step 1. isochorismate synthase, plastid stroma
Equation: CRSM => isochorismate
Compartment: plastid stroma
Catalysed by: LOC120254527, isochorismate synthase activity (EC 5.4.4.2)
Where:
  CRSM = chorismic acid
  isochorismate = isochorismic acid

Members (1): LOC120254527